A KEGG organism pathway
Organism: Phreatobacter cathodiphilus (Prokaryotes > Bacteria > Alphaproteobacteria > Phreatobacter)
The steps and any description are KEGG's general ones. This genome's genes are matched to them by orthology.

Genes
* C6569_18355: serine O-acetyltransferase [K00640; EC 2.3.1.30]

The pathway described above: Exopolysaccharide biosynthesis - Phreatobacter cathodiphilus
KEGG pathway phr00543
Class: Metabolism > Glycan biosynthesis and metabolism

Extracellular polysaccharides or exopolysaccharides (EPS) are diverse macromolecules synthesized by microorganisms and secreted into the surrounding environment. Major parts of biofilms for bacterial communities are formed by exopolysaccharides, such as colonic acid, alginate, Psl polysaccharide, poly-N-acetyl-glucosamine and vibrio polysaccharide. Other examples of EPSs include amylovoran and stewartan in plant-pathogenic bacteria, as well as industrially used xanthan.
